5-methoxycarbonylmethyl-2-thiouridine-tRNA biosynthesis in Yarrowia lipolytica CLIB122

Class: tRNA modification. Proteins placed by automatic annotation (unreviewed entries).

Member: tRNA carboxymethyluridine synthase (EC 2.3.1.311). Genes: YALI0_B12628g (Q6CEV3)
  uridine(34) in tRNA + acetyl-CoA + S-adenosyl-L-methionine + H2O = 5-(carboxymethyl)uridine(34) in tRNA + 5'-deoxyadenosine + L-methionine + CoA + 2 H(+) [RHEA:61020]
Other members. Genes: YALI0_F21879g (Q6C0T6), YALI0_F20658g (Q6C0Y9), YALI0_D21494g (Q6C898), YALI0_C23386g (Q6CAY3), YALI0_B09295g (W0TYP8)
